AGORA2 Bacteroides caecimuris I48: Valine, leucine, and isoleucine metabolism
Organism: Bacteroides caecimuris I48
22 reactions and 11 genes.

1. (R)-2,3-Dihydroxy-3-methylpentanoate:NADP+ oxidoreductase, EC 1.1.1.86
   (R)-2,3-Dihydroxy-3-methylpentanoate + NADP+ <=> (R)-3-Hydroxy-3-methyl-2-oxopentanoate + H+ + NADPH  (cytosol)
   Genes: ADH74_RS07770

2. (S)-2-Aceto-2-hydroxybutanoate isomerase, EC 1.1.1.86, 5.4.99.3
   (S)-2-Aceto-2-hydroxybutanoate <=> (R)-3-Hydroxy-3-methyl-2-oxopentanoate  (cytosol)
   Genes: ADH74_RS07770

3. dihydroxy-acid dehydratase (2,3-dihydroxy-3-methylbutanoate), EC 4.2.1.9
   (R)-2,3-Dihydroxy-3-methylbutanoate => 3-methyl-2-oxobutanoate + H2O  (cytosol)
   Genes: ADH74_RS07790

4. 3-methyl-2-oxobutanoate synthase, EC 2.3.3.13, 4.1.3.12
   3-Carboxy-3-hydroxy-4-methylpentanoate + CoA + H+ <=> 3-methyl-2-oxobutanoate + Acetyl-CoA + H2O  (cytosol)
   Genes: ADH74_RS07145

5. Valine Transaminase, EC 2.6.1.42, 2.6.1.6
   2-Oxoglutarate + L-valine <=> 3-methyl-2-oxobutanoate + L-glutamate  (cytosol)
   Genes: ADH74_RS19250

6. Isoleucine Transaminase, EC 2.6.1.42
   2-Oxoglutarate + L-isoleucine <=> 3-methyl-2-oxopentanoate + L-glutamate  (cytosol)
   Genes: ADH74_RS19250

7. 2-oxoisovalerate dehydrogenase (acylating; 3-methyl-2-oxopentanoate), EC 1.2.1.25
   3-methyl-2-oxopentanoate + CoA + NAD+ => 2-methylbutanoyl-CoA(4-) + CO2 + NADH  (cytosol)

8. Leucine Transaminase, EC 2.6.1.42, 2.6.1.6, 2.6.1.67
   2-Oxoglutarate + L-leucine <=> 4-methyl-2-oxopentanoate + L-glutamate  (cytosol)
   Genes: ADH74_RS19250

9. 2-oxoisovalerate dehydrogenase (acylating; 4-methyl-2-oxopentaoate), EC 1.2.1.25
   4-methyl-2-oxopentanoate + CoA + NAD+ <=> CO2 + Isovaleryl-CoA + NADH  (cytosol)

10. Dihydroxy-acid dehydratase (2,3-dihydroxy-3-methylpentanoate), EC 4.2.1.9
   (R)-2,3-Dihydroxy-3-methylpentanoate => 3-methyl-2-oxopentanoate + H2O  (cytosol)
   Genes: ADH74_RS07790

11. 3-isopropylmalate dehydrogenase (EC 1.1.1.85)
   3-Carboxy-2-hydroxy-4-methylpentanoate + NAD+ <=> 3-Carboxy-4-methyl-2-oxopentanoate + H+ + NADH  (cytosol)
   Genes: ADH74_RS07125

12. 3-isopropylmalate dehydratase, EC 4.2.1.33
   3-Carboxy-2-hydroxy-4-methylpentanoate <=> 2-Isopropylmaleate + H2O  (cytosol)
   Genes: ADH74_RS07135 or ADH74_RS07140 or (ADH74_RS07135 and ADH74_RS07140)

13. 2-isopropylmalate hydratase, EC 4.2.1.33
   2-Isopropylmaleate + H2O <=> 3-Carboxy-3-hydroxy-4-methylpentanoate  (cytosol)
   Genes: ADH74_RS07135 or ADH74_RS07140 or (ADH74_RS07140 and ADH74_RS07135)

14. ketol-acid reductoisomerase (2,3-dihydroxy-3-methylbutanoate), EC 1.1.1.86
   (R)-2,3-Dihydroxy-3-methylbutanoate + NADP+ <=> (S)-2-Acetolactate + H+ + NADPH  (cytosol)
   Genes: ADH74_RS07770

15. 2-Acetolactate pyruvate-lyase (carboxylating), EC 2.2.1.6
   (S)-2-Acetolactate + Thiamine diphosphate <=> Hydroxy ethyl Thiamin diphosphate + Pyruvate  (cytosol)
   Genes: ADH74_RS07780 and ADH74_RS07785

16. (S)-2-Aceto-2-hydroxybutanoate pyruvate-lyase (carboxylating), EC 2.2.1.6
   2-Oxobutanoate + Hydroxy ethyl Thiamin diphosphate <=> (S)-2-Aceto-2-hydroxybutanoate + Thiamine diphosphate  (cytosol)
   Genes: ADH74_RS07785 and ADH74_RS07780

17. pyruvatethiamin diphosphate acetaldehydetransferase, EC 2.2.1.6
   H+ + Pyruvate + Thiamine diphosphate => CO2 + Hydroxy ethyl Thiamin diphosphate  (cytosol)
   Genes: ADH74_RS07780 and ADH74_RS07785

18. (S)-2-Acetolactate isomerase, EC 5.4.99.3, 1.1.1.86
   (S)-2-Acetolactate <=> 2-Oxo-3-hydroxyisovalerate  (cytosol)
   Genes: ADH74_RS07770

19. ketol-acid reductoisomerase (2,3-dihydroxy-3-methylbutanoate), EC 1.1.1.86
   (R)-2,3-Dihydroxy-3-methylbutanoate + NADP+ <=> 2-Oxo-3-hydroxyisovalerate + H+ + NADPH  (cytosol)
   Genes: ADH74_RS07770

20. Leucine oxidation by gut bacteria
   2 H2O + 3 L-leucine => CO2 + 2 Isocaproate + Isovalerate, 3-Methylbutanoate + 3 Ammonium  (cytosol)

21. Methylmalonyl Coenzyme A Decarboxylase, EC 4.1.1.9
   H+ + (S)-methylmalonyl-CoA(5-) => CO2 + Propanoyl-CoA  (cytosol)
   Genes: ADH74_RS06690 or ADH74_RS06675

22. Valine oxidation by gut bacteria
   4 H2O + 5 L-valine => CO2 + H+ + 6 Isobutyrate, 2-Methylpropanoate + 5 Ammonium  (cytosol)